Organism: Atopobium minutum 10063974. Proteins placed by automatic annotation (unreviewed entries).

Sub-pathway: nicotinate D-ribonucleotide from nicotinate
Step 1 of 1: nicotinate phosphoribosyltransferase (EC 6.3.4.21). Genes: HMPREF1091_00630 (N2BN71)
  5-phospho-alpha-D-ribose 1-diphosphate + nicotinate + ATP + H2O = nicotinate beta-D-ribonucleotide + ADP + phosphate + diphosphate [RHEA:36163]

Sub-pathway: deamido-NAD(+) from nicotinate D-ribonucleotide
Step 1 of 1: nicotinate-nucleotide adenylyltransferase (EC 2.7.7.18). Genes: nadD (HMPREF1091_00965, N2BP63)
  nicotinate beta-D-ribonucleotide + ATP + H(+) = deamido-NAD(+) + diphosphate [RHEA:22860]

Sub-pathway: NAD(+) from deamido-NAD(+) (L-Gln route)
Step 1 of 1: NAD(+) synthase (glutamine-hydrolyzing) (EC 6.3.5.1). Genes: nadE (HMPREF1091_01480, N2BFK4)
  deamido-NAD(+) + L-glutamine + ATP + H2O = L-glutamate + AMP + diphosphate + NAD(+) + H(+) [RHEA:24384]

Pathway: NAD(+) biosynthesis (cofactor biosynthesis) in Atopobium minutum 10063974.
